Glutathione metabolism in Sulfitobacter delicatus

Class: Sulfur metabolism. Proteins placed by automatic annotation (unreviewed entries).

Member: gamma-glutamyltransferase (EC 2.3.2.2); glutathione gamma-glutamate hydrolase (EC 3.4.19.13). Genes: SAMN04489759_11364 (A0A1G7XUI8)
  an N-terminal (5-L-glutamyl)-[peptide] + an alpha-amino acid = 5-L-glutamyl amino acid + an N-terminal L-alpha-aminoacyl-[peptide] [RHEA:23904]
  an S-substituted glutathione + H2O = an S-substituted L-cysteinylglycine + L-glutamate [RHEA:59468]
  glutathione + H2O = L-cysteinylglycine + L-glutamate [RHEA:28807]
